Endocrine resistance - Bubalus kerabau (carabao)
KEGG pathway bke01522
Organism: Bubalus kerabau (carabao) (Eukaryotes > Animals > Mammals > Artiodactyla)
Derived from the reference map by orthology, which does not show that the pathway is active here.
Only part of this genome's gene assignments is listed here.
Class: Human Diseases > Drug resistance: antineoplastic

Endocrine therapy is a key treatment strategy to control or eradicate hormone-responsive breast cancer. The most commonly used endocrine therapy agents are selective estrogen receptor modulators (SERMs, e.g. tamoxifen), estrogen synthesis inhibitors (e.g. aromatase inhibitors (AIs) such as anastrozole, letrozole, and exemestane), and selective estrogen receptor down-regulators (SERDs, e.g. fulvestrant). However, resistance to these agents has become a major clinical obstacle. Mechanisms of endocrine resistance include loss of ER-alpha expression, altered expression of coactivators or coregulators that play a critical role in ER-mediated gene transcription, ligand-independent growth factor signaling cascades that activate kinases and ER-phosphorylation, altered availability of active tamoxifen metabolites regulated by drug-metabolizing enzymes, such as CYP2D6, and deregulation of the cell cycle and apoptotic machinery.

[Interactions and regulation (reference wiring, genes placed by orthology)]
Endoxifen inhibits ESR1/ESR2.
Fulvestrant (JAN/USP/INN) inhibits ESR1/ESR2.
Estradiol-17beta has lost its interaction with ESR1/ESR2.
ESR1/ESR2 binds NCOA3/CARM1.
SRC activates MMP2.
MMP2 activates HBEGF.
HBEGF activates HBEGF.
HBEGF activates EGFR.
EGFR activates SHC1 group (SHC1, SHC2, SHC3, SHC4) and PIK3CA group (PIK3CA, PIK3CB, PIK3CD, PIK3R2, PIK3R1, PIK3R3).
SHC1 group activates GRB2.
GRB2 activates SOS2/SOS1.
SOS2/SOS1 activates HRAS/KRAS/NRAS.
HRAS/KRAS/NRAS activates ARAF/BRAF/RAF1.
ARAF/BRAF/RAF1 activates MAP2K1/MAP2K2 by phosphorylation.
MAP2K1/MAP2K2 activates MAPK1/MAPK3 by phosphorylation.
MAPK1/MAPK3 activates JUN and FOS by phosphorylation.
PIK3CA group indirectly activates AKT2/AKT1/AKT3.
AKT2/AKT1/AKT3 indirectly activates MTOR.
MTOR activates RPS6KB1/RPS6KB2.
RPS6KB1/RPS6KB2 activates NCOA3/CARM1, ESR1/ESR2 and FOS/JUN/SP1 by phosphorylation.
NCOA3/CARM1 binds FOS/JUN/SP1.
ADCY1 group (ADCY1, ADCY2, ADCY3, ADCY4, ADCY5, ADCY6, ADCY7, ADCY8, ADCY9) activates 3',5'-Cyclic AMP.
3',5'-Cyclic AMP activates PRKACA/PRKACB.
PRKACA/PRKACB inhibits ARAF/BRAF/RAF1 by phosphorylation.
PRKACA/PRKACB activates ESR1/ESR2, NCOA3/CARM1, FOS/JUN/SP1 and RPS6KB1/RPS6KB2 by phosphorylation.
ESR1/ESR2 binds NCOR1.
IGF1 activates IGF1R.
IGF1R activates SHC1 group and PIK3CA group.
ERBB2 activates SHC1 group and PIK3CA group.
PTK2 binds SRC.
PTK2 activates PIK3CA group.
NCOA3/CARM1 binds SRC.
SRC activates ESR1/ESR2, NCOA3/CARM1 and FOS/JUN/SP1 by phosphorylation.
MAPK12 group (MAPK12, MAPK11, MAPK14, MAPK13) activates ESR1/ESR2, NCOA3/CARM1 and FOS/JUN/SP1 by phosphorylation.
JAG1/JAG2 activates NOTCH1 group (NOTCH1, NOTCH2, NOTCH3, NOTCH4).
BCL2 inhibits BAX and BAD.
MAPK8/MAPK9/MAPK10 activates ESR1/ESR2, NCOA3/CARM1 and FOS/JUN/SP1 by phosphorylation.
CDKN1A inhibits CDK4.
CDK4 inhibits RB1.
RB1 inhibits E2F1/E2F2/E2F3.
CDKN2C inhibits CDK4.
CDKN1B inhibits CDK4.
DLL1/DLL4/DLL3 activates NOTCH1 group.

[Genes]
PIK3CA (129643848): phosphatidylinositol-4,5-bisphosphate 3-kinase catalytic subunit alpha/beta/delta [K00922; EC 2.7.1.153]
PIK3CB (129644127): phosphatidylinositol-4,5-bisphosphate 3-kinase catalytic subunit alpha/beta/delta [K00922; EC 2.7.1.153]
PIK3CD (129653077): phosphatidylinositol-4,5-bisphosphate 3-kinase catalytic subunit alpha/beta/delta [K00922; EC 2.7.1.153]
MMP2 (129631481): matrix metalloproteinase-2 (gelatinase A) [K01398; EC 3.4.24.24]
CDK4 (129650362): cyclin-dependent kinase 4 [K02089; EC 2.7.11.22]
BAD (129652381): Bcl-2-antagonist of cell death [K02158]
BAX (129632171): apoptosis regulator BAX [K02159]
BCL2 (129636234): apoptosis regulator Bcl-2 [K02161]
NOTCH1 (129623720): Notch 1 [K02599]
PIK3R2 (129623668): phosphoinositide-3-kinase regulatory subunit alpha/beta/delta [K02649]
PIK3R1 (129633234): phosphoinositide-3-kinase regulatory subunit alpha/beta/delta [K02649]
PIK3R3 (129655509): phosphoinositide-3-kinase regulatory subunit alpha/beta/delta [K02649]
HRAS (129652171): GTPase HRas [K02833]
SOS2 (129621308): son of sevenless [K03099]
SOS1 (129622942): son of sevenless [K03099]
PRKACA (129624783): protein kinase A [K04345; EC 2.7.11.11]
PRKACB (129655220): protein kinase A [K04345; EC 2.7.11.11]
EGFR (129634993): epidermal growth factor receptor [K04361; EC 2.7.10.1]
GRB2 (129648635): growth factor receptor-bound protein 2 [K04364]
BRAF (129659580): B-Raf proto-oncogene serine/threonine-protein kinase [K04365; EC 2.7.11.1]
RAF1 (129634939): RAF proto-oncogene serine/threonine-protein kinase [K04366; EC 2.7.11.1]
MAP2K1 (129620923): mitogen-activated protein kinase kinase 1 [K04368; EC 2.7.12.2]
MAP2K2 (129627606): mitogen-activated protein kinase kinase 2 [K04369; EC 2.7.12.2]
MAPK1 (129629641): mitogen-activated protein kinase 1/3 [K04371; EC 2.7.11.24]
MAPK3 (129637806): mitogen-activated protein kinase 1/3 [K04371; EC 2.7.11.24]
FOS (129621813): proto-oncogene protein c-fos [K04379]
MAPK8 (129621619): mitogen-activated protein kinase 8/9/10 (c-Jun N-terminal kinase) [K04440; EC 2.7.11.24]
MAPK9 (129622338): mitogen-activated protein kinase 8/9/10 (c-Jun N-terminal kinase) [K04440; EC 2.7.11.24]
MAPK10 (129658072): mitogen-activated protein kinase 8/9/10 (c-Jun N-terminal kinase) [K04440; EC 2.7.11.24]
MAPK12 (129636274): p38 MAP kinase [K04441; EC 2.7.11.24]
MAPK11 (129636337): p38 MAP kinase [K04441; EC 2.7.11.24]
MAPK14 (129645985): p38 MAP kinase [K04441; EC 2.7.11.24]
MAPK13 (129645986): p38 MAP kinase [K04441; EC 2.7.11.24]
JUN (129655379): transcription factor AP-1 [K04448]
AKT2 (129630832): RAC serine/threonine-protein kinase [K04456; EC 2.7.11.1]
AKT1 (129633877): RAC serine/threonine-protein kinase [K04456; EC 2.7.11.1]
AKT3 (129652971): RAC serine/threonine-protein kinase [K04456; EC 2.7.11.1]
NCOR1 (129649216): nuclear receptor co-repressor 1 [K04650]
SP1 (129654690): transcription factor Sp1 [K04684]
RPS6KB1 (129649709): ribosomal protein S6 kinase beta [K04688; EC 2.7.11.1]
RPS6KB2 (129652260): ribosomal protein S6 kinase beta [K04688; EC 2.7.11.1]
ERBB2 (129649034): receptor tyrosine-protein kinase erbB-2 [K05083; EC 2.7.10.1]
IGF1R (129634393): insulin-like growth factor 1 receptor [K05087; EC 2.7.10.1]
IGF1 (129648700): insulin-like growth factor 1 [K05459]
ABCB11 (129646328): ATP-binding cassette, subfamily B (MDR/TAP), member 11 [K05664]
SRC (129625921): tyrosine-protein kinase Src [K05704; EC 2.7.10.2]
PTK2 (129626528): focal adhesion kinase 1 [K05725; EC 2.7.10.2]
CARM1 (129625895): type I protein arginine methyltransferase [K05931; EC 2.1.1.319]
DLL1 (129620260): delta [K06051]
DLL4 (129621241): delta [K06051]
DLL3 (129630921): delta [K06051]
JAG1 (129625282): jagged-1 [K06052]
SHC1 (129654671): SHC-transforming protein 1 [K06279]
RB1 (129624350): retinoblastoma-associated protein [K06618]
E2F3 (129645501): transcription factor E2F3 [K06620]
CDKN2C (129655470): cyclin-dependent kinase inhibitor 2C [K06622]
CDKN1B (129645437): cyclin-dependent kinase inhibitor 1B [K06624]
CDKN1A (129645971): cyclin-dependent kinase inhibitor 1A [K06625]
MDM2 (129651287): E3 ubiquitin-protein ligase Mdm2 [K06643; EC 2.3.2.27]
MTOR (129653055): serine/threonine-protein kinase mTOR [K07203; EC 2.7.11.1]
KRAS (129646279): GTPase KRas [K07827]
NRAS (129654901): GTPase NRas [K07828]
ADCY1 (129659379): adenylate cyclase 1 [K08041; EC 4.6.1.1]
ADCY2 (129633165): adenylate cyclase 2 [K08042; EC 4.6.1.1]
ADCY3 (129623391): adenylate cyclase 3 [K08043; EC 4.6.1.1]
ADCY4 (129621022): adenylate cyclase 4 [K08044; EC 4.6.1.1]
ADCY5 (129643624): adenylate cyclase 5 [K08045; EC 4.6.1.1]
ADCY6 (129653060): adenylate cyclase 6 [K08046; EC 4.6.1.1]
ADCY7 (129632329): adenylate cyclase 7 [K08047; EC 4.6.1.1]
ADCY8 (129626579): adenylate cyclase 8 [K08048; EC 4.6.1.1]
ADCY9 (129638001): adenylate cyclase 9 [K08049; EC 4.6.1.1]
HBEGF (129633432): heparin-binding EGF-like growth factor [K08523]
ESR1 (129620160): estrogen receptor alpha [K08550]
ESR2 (129621650): estrogen receptor beta [K08551]
ARAF (129638604): A-Raf proto-oncogene serine/threonine-protein kinase [K08845; EC 2.7.11.1]
E2F2 (129647066): transcription factor E2F2 [K09389]
NCOA3 (129626049): nuclear receptor coactivator 3 [K11256; EC 2.3.1.48]
SHC2 (129642198): SHC-transforming protein 2 [K17447]
SHC3 (129651700): SHC-transforming protein 3 [K17448]
SHC4 (129621498): SHC-transforming protein 4 [K17449]
E2F1 (129625855): transcription factor E2F1 [K17454]
NOTCH2 (129654850): Notch 2 [K20994]
NOTCH3 (129624451): Notch 3 [K20995]
NOTCH4 (129645782): Notch 4 [K20996]
JAG2 (129634074): jagged-2 [K21635]
